Organism: Arthrobacter crusticola. Proteins placed by automatic annotation (unreviewed entries).

Sub-pathway: L-cysteine from L-homocysteine and L-serine
Step 1 of 2: cystathionine beta-synthase (EC 4.2.1.22). Genes: E2F48_10195 (A0A4R5TWR9)
  L-homocysteine + L-serine = L,L-cystathionine + H2O [RHEA:10112]

Pathway: L-cysteine biosynthesis (amino-acid biosynthesis) in Arthrobacter crusticola.
